Oleoresin sesquiterpene volatiles biosynthesis

Organism: Jatropha curcas
Source: Plant Reactome R-JCU-1119328; GO: sesquiterpene biosynthetic process (GO:0051762)

Inferred computationally, by protein orthology, from the curated rice pathway; names of forms and residue numbers follow that pathway's proteins.

Part of: Secondary metabolism

Steps:

Step 1. trans->(E)-beta-caryophyllene+diphosphate
FAPP → PPi + (E)-beta-caryophyllene
Takes place in: plastid stroma
Catalysed by: Homologues of ent-sandaracopimaradiene synthase (LOC_OS12G30824.1), carbon-oxygen lyase activity, acting on phosphates (EC 4.2.3)
Where:
  FAPP = 2-trans,6-trans-farnesyl diphosphate(3-)
  (E)-beta-caryophyllene = (-)-beta-caryophyllene
  Homologues of ent-sandaracopimaradiene synthase (LOC_OS12G30824.1) = any of JcCA0317641.10, JcCA0012181.10

Genes (2): JcCA0012181.10, JcCA0317641.10